One subsystem of 2787628.3 (emmamglass/ProbioticsAndWomensHealth), a genome-scale metabolic model of Treponema peruense: 22 reactions and 25 genes.
The model file names no subsystems; reactions are grouped by the subsystem or pathway that their identifiers have in BiGG, VMH, KEGG or MetaCyc, so a group may be only a fragment of its pathway.
The model names genes by KEGG entries, such as acb:A1S_1269. These are probably homologs, not this organism's own genes.

1. Urea-1-carboxylate amidohydrolase, EC 3.5.1.54
   Allophanate + H2O + 3 H+ -> 2 CO2 + 2 NH3  (cytosol)
   Genes: acb:A1S_1269 or ndp:E2C04_14660

2. ARGINASE-RXN, EC 3.5.3.1
   L-Arginine + H2O <-> Ornithine + Urea  (cytosol)
   Genes: tbe:Trebr_2432

3. 2-N-acetyl-L-ornithine:L-glutamate N-acetyltransferase, EC 2.3.1.35
   N-Acetylornithine + L-Glutamate <-> Ornithine + N-Acetyl-L-glutamate  (cytosol)
   Genes: tsu:Tresu_0963

4. Carbamoyl-phosphate:L-ornithine carbamoyltransferase, EC 2.1.3.3
   Ornithine + Carbamoylphosphate -> Citrulline + Phosphate + H+  (cytosol)
   Genes: tsu:Tresu_1421

5. Ornithine Decarboxylase, EC 4.1.1.17
   Ornithine + H+ -> CO2 + Putrescine  (cytosol)
   Genes: nsh:GXM_10276 or tsu:Tresu_0258

6. L-Ornithine Ammonia-Lyase (Cyclizing; L-Proline-Forming), EC 4.3.1.12
   Ornithine -> L-Proline + NH3  (cytosol)
   Genes: vvy:VV1563

7. Proline Racemase, EC 5.1.1.4
   L-Proline -> D-Proline  (cytosol)
   Genes: apra:G3A50_21160

8. 1-pyrroline-5-carboxylate reductase, EC 1.5.1.2
   NADP + L-Proline <-> 1-Pyrroline-5-carboxylate + NADPH + 2 H+  (cytosol)
   Genes: tbe:Trebr_2187

9. 1-pyrroline-5-carboxylate reductase, EC 1.5.1.2
   NAD + L-Proline <-> NADH + 2 H+ + 1-Pyrroline-5-carboxylate  (cytosol)
   Genes: tbe:Trebr_2187

10. ACETYLGLUTKIN-RXN, EC 2.7.2.8
   N-Acetyl-L-glutamate + ATP <-> n-acetylglutamyl-phosphate + ADP  (cytosol)
   Genes: tsu:Tresu_0964

11. N-Acetyl-G-Glutamyl-Phosphate Reductase, Irreversible, Mitochondrial, EC 1.2.1.38
   NADPH + H+ + n-acetylglutamyl-phosphate <-> 2-Acetamido-5-oxopentanoate + NADP + Phosphate  (cytosol)
   Genes: tbe:Trebr_1861

12. 2-N-acetyl-L-ornithine:2-oxoglutarate 5-aminotransferase, EC 2.6.1.11
   2-Oxoglutarate + N-Acetylornithine <-> L-Glutamate + 2-Acetamido-5-oxopentanoate  (cytosol)
   Genes: tsu:Tresu_0965

13. Amino-Acid N-Acetyltransferase, EC 2.3.1.1
   Acetyl-CoA + L-Glutamate -> CoA + H+ + N-Acetyl-L-glutamate  (cytosol)
   Genes: tsu:Tresu_0963 or mana:MAMMFC1_03363 or tsu:Tresu_2558 or ral:Rumal_2082

14. L-erythro-4-Hydroxyglutamate:2-oxoglutarate aminotransferase, EC 2.6.1.1, 2.6.1.23
   (2S,4R)-2-amino-4-hydroxypentanedioate + 2-Oxoglutarate <-> (2R)-2-hydroxy-4-oxopentanedioate + L-Glutamate  (cytosol)
   Genes: tsu:Tresu_1354 or tphg:FUT81_09625

15. ATP-L-glutamate 5-phosphotransferase, EC 2.7.2.11
   ATP + L-Glutamate <-> L-Glutamyl 5-phosphate + ADP  (cytosol)
   Genes: tsu:Tresu_0028

16. Glutamate-5-Semialdehyde Dehydrogenase, Glyoxysome, EC 1.2.1.41
   NADPH + H+ + L-Glutamyl 5-phosphate -> L-Glutamate5-semialdehyde + NADP + Phosphate  (cytosol)
   Genes: tsu:Tresu_0260

17. 4-Guanidinobutanamide amidohydrolase, EC 3.5.1.4
   4-Guanidinobutanamide + H2O -> 4-Guanidinobutanoate + NH3  (cytosol)
   Genes: lagg:B0E33_10030 or vei:Veis_0353

18. HPROa, EC 1.5.1.2
   trans-4-Hydroxy-L-proline + NAD <-> 3-Hydroxy-L-1-pyrroline-5-carboxylate + NADH + 2 H+  (cytosol)
   Genes: tbe:Trebr_2187

19. L-hydroxyproline dehydrogenase (NADP), EC 1.5.1.2
   NADP + trans-4-Hydroxy-L-proline <-> NADPH + 2 H+ + 3-Hydroxy-L-1-pyrroline-5-carboxylate  (cytosol)
   Genes: tbe:Trebr_2187

20. Creatinine iminohydrolase, EC 3.5.4.1, 3.5.4.21
   Creatinine + H2O + H+ <-> N-Methylhydantoin + NH3  (cytosol)
   Genes: loki:Lokiarch_40350

21. Atp:L-Arginine Nomega-Phosphotransferase, EC 2.7.3.3
   ATP + L-Arginine <-> Phosphoarginine + ADP + H+  (cytosol)
   Genes: alp:LPB137_00180

22. D-Aspartate:2-oxoglutarate aminotransferase, EC 2.6.1.21
   D-Aspartate + 4-Hydroxy-2-oxoglutarate <-> 4-Hydroxy-L-glutamate + Oxaloacetate  (cytosol)
   Genes: capr:EQM14_04930

Subsystem: Arginine and proline metabolism